Transferases: transferring molybdenum- or tungsten-containing groups (EC 2.10) in the metabolic network rhea_RAT of Rattus norvegicus (Rat)

- molybdopterin molybdotransferase: Mo-molybdopterin + AMP + H(+) <=> adenylyl-molybdopterin + molybdate [generic compartment 1]. Genes: Gphn. EC 2.10.1.1
